Pathway: Tyrosine metabolism - Roseovarius pelagicus
KEGG pathway rpel00350
Organism: Roseovarius pelagicus (Prokaryotes > Bacteria > Alphaproteobacteria > Roseovarius)
Derived from the reference map by orthology, which does not show that the pathway is active here.
Class: Metabolism > Amino acid metabolism

[Reactions]
L-Tyrosine <=> 3-(4-Hydroxyphenyl)pyruvate. L-Tyrosine + 2-Oxoglutarate <=> 3-(4-Hydroxyphenyl)pyruvate + L-Glutamate (R00734, EC 2.6.1.1, 2.6.1.9). Catalysed by aspartate aminotransferase: N7U68_08225, N7U68_17030, N7U68_17770; aspartate aminotransferase: N7U68_09610; histidinol-phosphate aminotransferase: N7U68_08645, hisC (N7U68_16095), N7U68_16770.
3-(4-Hydroxyphenyl)pyruvate => Homogentisate. 3-(4-Hydroxyphenyl)pyruvate + Oxygen <=> Homogentisate + CO2 (R02521, EC 1.13.11.27). Catalysed by 4-hydroxyphenylpyruvate dioxygenase: hppD (N7U68_05775).
5-Carboxymethyl-2-hydroxymuconate <=> 5-Carboxy-2-oxohept-3-enedioate (R04379, EC 5.3.3.10). Catalysed by 5-carboxymethyl-2-hydroxymuconate isomerase: N7U68_09725.
Tyramine => 4-Hydroxyphenylacetaldehyde. Tyramine + H2O + Oxygen <=> 4-Hydroxyphenylacetaldehyde + Ammonia + Hydrogen peroxide (R02382, EC 1.4.3.4). Catalysed by monoamine oxidase: N7U68_15165.
3-Fumarylpyruvate => Pyruvate + Fumarate. 3-Fumarylpyruvate + H2O <=> Fumarate + Pyruvate (R01085, EC 3.7.1.20). Catalysed by fumarylpyruvate hydrolase: N7U68_07500.
2,4-Dihydroxyhept-2-enedioate => Succinate semialdehyde. Succinate semialdehyde + Pyruvate <=> 2,4-Dihydroxyhept-2-enedioate (R01647, EC 4.1.2.52). Catalysed by 4-hydroxy-2-oxoheptanedioate aldolase: N7U68_08710.
Succinate semialdehyde => Succinate. Succinate semialdehyde + NAD+ + H2O <=> Succinate + NADH + H+ (R00713, EC 1.2.1.16). Catalysed by succinate-semialdehyde dehydrogenase / glutarate-semialdehyde dehydrogenase: N7U68_09960, N7U68_11610, N7U68_00135.
Succinate semialdehyde => Succinate. Succinate semialdehyde + NADP+ + H2O <=> Succinate + NADPH + H+ (R00714, EC 1.2.1.16, 1.2.1.79). Catalysed by succinate-semialdehyde dehydrogenase / glutarate-semialdehyde dehydrogenase: N7U68_09960, N7U68_11610, N7U68_00135.
Dopamine => 3,4-Dihydroxyphenylacetaldehyde. Dopamine + H2O + Oxygen <=> 3,4-Dihydroxyphenylacetaldehyde + Ammonia + Hydrogen peroxide (R04300, EC 1.4.3.4). Catalysed by monoamine oxidase: N7U68_15165.
3-Methoxytyramine => 3-Methoxy-4-hydroxyphenylacetaldehyde. 3-Methoxytyramine + H2O + Oxygen <=> 3-Methoxy-4-hydroxyphenylacetaldehyde + Hydrogen peroxide + Ammonia (R04890, EC 1.4.3.4). Catalysed by monoamine oxidase: N7U68_15165.
L-Noradrenaline => 3,4-Dihydroxymandelaldehyde. L-Noradrenaline + H2O + Oxygen <=> 3,4-Dihydroxymandelaldehyde + Ammonia + Hydrogen peroxide (R02532, EC 1.4.3.4). Catalysed by monoamine oxidase: N7U68_15165.
L-Normetanephrine => 3-Methoxy-4-hydroxyphenylglycolaldehyde. L-Normetanephrine + H2O + Oxygen <=> 3-Methoxy-4-hydroxyphenylglycolaldehyde + Ammonia + Hydrogen peroxide (R04893, EC 1.4.3.4). Catalysed by monoamine oxidase: N7U68_15165.
L-Adrenaline => 3,4-Dihydroxymandelaldehyde. L-Adrenaline + H2O + Oxygen <=> 3,4-Dihydroxymandelaldehyde + Methylamine + Hydrogen peroxide (R02919, EC 1.4.3.4). Catalysed by monoamine oxidase: N7U68_15165.
L-Metanephrine => 3-Methoxy-4-hydroxyphenylglycolaldehyde. L-Metanephrine + H2O + Oxygen <=> 3-Methoxy-4-hydroxyphenylglycolaldehyde + Hydrogen peroxide + Methylamine (R04894, EC 1.4.3.4). Catalysed by monoamine oxidase: N7U68_15165.
3,4-Dihydroxyphenylethyleneglycol <=> 3,4-Dihydroxymandelaldehyde. 3,4-Dihydroxyphenylethyleneglycol + NAD+ <=> 3,4-Dihydroxymandelaldehyde + NADH + H+ (R04880, EC 1.1.1.1). Catalysed by S-(hydroxymethyl)glutathione dehydrogenase / alcohol dehydrogenase: N7U68_16415, N7U68_19575; alcohol dehydrogenase, propanol-preferring: N7U68_04065.
